Pathway: beta-Lactam resistance - Candidatus Improbicoccus pseudotrichonymphae
KEGG pathway ips01501
Organism: Candidatus Improbicoccus pseudotrichonymphae (Prokaryotes > Bacteria > Clostridia > Improbicoccus)
Derived from the reference map by orthology, which does not show that the pathway is active here.
Class: Human Diseases > Drug resistance: antimicrobial

The beta-lactam antibiotics are the most widely used group of antibiotics, which exert their effect by interfering with the structural crosslinking of peptidoglycans in bacterial cell walls. Over the past decades, a rapid increase in the number of beta-lactam-resistant clinical isolates is observed. Bacterial resistance to beta-lactam antibiotics can be achieved by any of the following strategies: producing inactivating enzymes called beta-lactamases, altering the beta-lactam targets of penicillin-binding proteins (PBPs), reducing transport of beta-lactams into the periplasmic space via changes in porins, and using the mechanisms for exclusion of beta-lactams by way of efflux pumps. Resistance may result from intrinsic properties of organisms, through gene mutations, and through plasmid- and transposon-specified genes.

## Interactions and regulation (reference wiring, genes placed by orthology)
Key: -> activation, -| inhibition, => induced expression, =| repressed expression, --- binding, -+- dissociation, ..> indirect effect, -/- lost interaction, ... state change.
beta-Lactam antibiotics -| CfP315_0437 [mrcA]; CfP315_0700 [mrdA]/CfP315_0829 [mrdA]

## Genes
CfP315_0437: transglycosylase domain-containing protein [K05366; EC 2.4.99.28, 3.4.16.4]
CfP315_0700: penicillin-binding protein [K05515; EC 3.4.16.4]
CfP315_0829: penicillin-binding protein 2 [K05515; EC 3.4.16.4]
